A KEGG organism pathway
Organism: Roseateles amylovorans (Prokaryotes > Bacteria > Betaproteobacteria > Roseateles)
Projected from a reference pathway through KEGG orthologs, so not all of it need apply to this organism.
Only part of this genome's gene assignments is listed here.

[Genes]
  sbcB (N4261_16295): exodeoxyribonuclease I [K01141; EC 3.1.11.1]
  ligA (N4261_10560): NAD-dependent DNA ligase LigA [K01972; EC 6.5.1.2]
  dnaE (N4261_16760): DNA polymerase III subunit alpha [K02337; EC 2.7.7.7]
  dnaN (N4261_00010): DNA polymerase III subunit beta [K02338; EC 2.7.7.7]
  N4261_15220: DNA polymerase III subunit chi [K02339; EC 2.7.7.7]
  holA (N4261_24765): DNA polymerase III subunit delta [K02340; EC 2.7.7.7]
  holB (N4261_17025): DNA polymerase III subunit delta' [K02341; EC 2.7.7.7]
  N4261_00460: 3'-5' exonuclease [K02342; EC 2.7.7.7]
  dnaQ (N4261_09735): DNA polymerase III subunit epsilon [K02342; EC 2.7.7.7]
  ssb (N4261_24955): single-strand DNA-binding protein [K03111]
  mutS (N4261_11135): DNA mismatch repair protein MutS [K03555]
  mutL (N4261_17425): DNA mismatch repair protein MutL [K03572]
  xseA (N4261_09255): exodeoxyribonuclease VII large subunit [K03601; EC 3.1.11.6]
  N4261_07100: exodeoxyribonuclease VII small subunit [K03602; EC 3.1.11.6]
  N4261_07155: UvrD-helicase domain-containing protein [K03657; EC 5.6.2.4]
  N4261_16060: ATP-dependent helicase [K03657; EC 5.6.2.4]
  recJ (N4261_07040): single-stranded-DNA-specific exonuclease [K07462; EC 3.1.-.-]

The pathway described above: Mismatch repair - Roseateles amylovorans
KEGG pathway roi03430
Class: Genetic Information Processing > Replication and repair
